# RNA processing > organelle machinery > RNA modification > C-to-U RNA editing > PPR-type RNA editing factor activities > RNA editing factor (OTP85)

Organism: Fragaria vesca
Source: MapMan bin assignment (PLAZA 5.0)

Genes assigned to this bin (1):
- FvH4_4g31300

Identifier: 16.11.3.3.4.50
Parent bin: RNA processing > organelle machinery > RNA modification > C-to-U RNA editing > PPR-type RNA editing factor activities
